EMBL GEMs Fructobacillus fructosus KCTC 3544 DSM 20349: NAD Metabolism
Organism: Fructobacillus fructosus KCTC 3544 DSM 20349
4 reactions and 2 genes.
The model file names no subsystems; reactions are grouped by the subsystem or pathway that their identifiers have in BiGG, VMH, KEGG or MetaCyc, so a group may be only a fragment of its pathway.

1. NMN synthetase (NMNS), EC 2.4.2.12
   H+ + Nicotinamide + 5-Phospho-alpha-D-ribose 1-diphosphate → NMN + Diphosphate  (cytosol)
   Genes: WP_010691519.1

2. Nicotinamide ribonucleotide phosphohydrolase (NMNHYD), EC 3.1.3.5
   H2O + NMN → Phosphate + N Ribosylnicotinamide C11H15N2O5  (cytosol)
   Genes: WP_010690658.1

3. Nicotinate D-ribonucleotide synthase (ATP) (NICRNS), EC 2.7.1.173
   ATP + Nicotinate D-ribonucleoside → ADP + H+ + Nicotinate D-ribonucleotide  (cytosol)
   Genes: WP_010690658.1

4. 5'-nucleotidase (NT5C), EC 3.1.3.5
   H2O + Nicotinate D-ribonucleotide → Phosphate + Nicotinate D-ribonucleoside  (cytosol)

Genes: WP_010690658.1, WP_010691519.1